Organism: Pisum sativum
Source: MapMan bin assignment (PLAZA 5.0)

Genes assigned to this bin (1):
- Psat7g020320

MapMan bin: Carbohydrate metabolism > nucleotide sugar biosynthesis > UDP-D-galacturonic acid biosynthesis > salvage biosynthesis > galacturonokinase
Identifier: 3.13.4.2.1
Parent bin: Carbohydrate metabolism > nucleotide sugar biosynthesis > UDP-D-galacturonic acid biosynthesis > salvage biosynthesis
